Pathway: Selenocompound metabolism - Rhizobium tropici
KEGG pathway rtr00450
Organism: Rhizobium tropici (Prokaryotes > Bacteria > Alphaproteobacteria > Rhizobium)
Projected from a reference pathway through KEGG orthologs, so not all of it need apply to this organism.
Class: Metabolism > Metabolism of other amino acids

## Reactions
L-Selenocysteine => L-Alanine + Hydrogen selenide. L-Selenocysteine + Reduced acceptor <=> Hydrogen selenide + L-Alanine + Acceptor (R03599, EC 4.4.1.16). Catalysed by cysteine desulfurase / selenocysteine lyase: RTCIAT899_CH09620.
Selenate => Adenylyl selenate. ATP + Selenate <=> Diphosphate + Adenylyl selenate (R04929, EC 2.7.7.4). Catalysed by bifunctional enzyme CysN/CysC: nodQ2 (RTCIAT899_PB01355); sulfate adenylyltransferase subunit 1: RTCIAT899_CH04910; sulfate adenylyltransferase subunit 2: RTCIAT899_CH04915, nodP (RTCIAT899_PB01345).
L-Selenocystathionine => Selenohomocysteine. L-Selenocystathionine + H2O <=> Selenohomocysteine + Ammonia + Pyruvate (R04941, EC 4.4.1.13). Catalysed by cysteine-S-conjugate beta-lyase: metC (RTCIAT899_CH08415); cysteine-S-conjugate beta-lyase: RTCIAT899_PB00790.
Selenohomocysteine => L-Selenomethionine. Selenohomocysteine + 5-Methyltetrahydropteroyltri-L-glutamate <=> L-Selenomethionine + Tetrahydropteroyltri-L-glutamate (R09365, EC 2.1.1.13). Catalysed by 5-methyltetrahydrofolate--homocysteine methyltransferase: RTCIAT899_CH10660, RTCIAT899_CH10725, metH (RTCIAT899_CH11665).
L-Selenomethionine => Methaneselenol. L-Selenomethionine + H2O <=> Methaneselenol + Ammonia + 2-Oxobutanoate (R04770, EC 4.4.1.11). Catalysed by methionine-gamma-lyase: RTCIAT899_PC07640.
L-Selenomethionine => Selenomethionyl-tRNA(Met). ATP + L-Selenomethionine + tRNA(Met) <=> AMP + Diphosphate + Selenomethionyl-tRNA(Met) (R04773, EC 6.1.1.10). Catalysed by methionyl-tRNA synthetase: metG (RTCIAT899_CH09115).
Selenite => Hydrogen selenide. Hydrogen selenide + 3 NADP+ + 3 H2O <=> Selenite + 3 NADPH + 5 H+ (R03596, EC 1.8.1.9). Catalysed by thioredoxin reductase (NADPH): trxB (RTCIAT899_CH12525), RTCIAT899_PC08090.
Methylselenic acid => Methaneselenol. 2 NADPH + 2 H+ + Methylselenic acid <=> 2 NADP+ + 2 H2O + Methaneselenol (R09372, EC 1.8.1.9). Catalysed by thioredoxin reductase (NADPH): trxB, RTCIAT899_PC08090.
